Pathway: Glycosylphosphatidylinositol (GPI)-anchor biosynthesis - Cryptococcus decagattii
KEGG pathway cdec00563
Organism: Cryptococcus decagattii (Eukaryotes > Fungi > Basidiomycetes > Tremellomycetes)
The steps and any description are KEGG's general ones. This genome's genes are matched to them by orthology.
Class: Metabolism > Glycan biosynthesis and metabolism

[GPI-anchor remodeling (module M00983, partly present)]
1) C22970 => C22971. C22970 + H2O <=> C22971 + Hexadecanoic acid (R13398, EC 3.-.-.-). Catalysed by GPI inositol-deacylase: IAS62_004035 (89990807).
2) C22971 => C22963. C22971 + H2O <=> C22963 + Ethanolamine phosphate (R13399, EC 3.1.-.-). Catalysed by ethanolamine phosphate phosphodiesterase: IAS62_004093 (89990865).
3) C22963 => C22964. Reaction R13394. No gene is listed for this step.
4) C22964 => C22965. Reaction R13396. No gene is listed for this step.

[Further reactions]
  1-Phosphatidyl-D-myo-inositol => (GlcNAc)1 (Ino-P)1. UDP-N-acetyl-D-glucosamine + 1-Phosphatidyl-D-myo-inositol <=> UDP + G00143 (R05916, EC 2.4.1.198). Catalysed by phosphatidylinositol N-acetylglucosaminyltransferase subunit A: IAS62_000435 (89987211); phosphatidylinositol N-acetylglucosaminyltransferase subunit C: IAS62_005543 (89992313); phosphatidylinositol N-acetylglucosaminyltransferase subunit Q: IAS62_005695 (89992465); phosphatidylinositol N-acetylglucosaminyltransferase subunit P: IAS62_005225 (89991995); dolichol phosphate-mannose biosynthesis regulatory protein: IAS62_000015 (89986791).
  (GlcNAc)1 (Ino-P)1 => (GlcN)1 (Ino-P)1. G00143 + H2O <=> G00144 + Acetate (R05917, EC 3.5.1.89). Catalysed by N-acetylglucosaminylphosphatidylinositol deacetylase: IAS62_000893 (89987668).
  (GlcN)1 (Ino(acyl)-P)1 => (GlcN)1 (Ino(acyl)-P)1 (Man)1. Dolichyl phosphate D-mannose + G00145 <=> Dolichyl phosphate + G00146 (R05919, EC 2.4.1.-). Catalysed by GPI mannosyltransferase 1 subunit M: IAS62_002105 (89988879).
  (GlcN)1 (Ino(acyl)-P)1 (Man)1 <=> (GlcN)1 (Ino(acyl)-P)1 (Man)2. G00146 + Dolichyl phosphate D-mannose <=> G13128 + Dolichyl phosphate (R12350, EC 2.4.1.-). Catalysed by GPI mannosyltransferase 2: IAS62_001047 (89987822).
  (GlcN)1 (Ino(acyl)-P)1 (Man)2 (EtN)1 (P)1 => (GlcN)1 (Ino(acyl)-P)1 (Man)3 (EtN)1 (P)1. Dolichyl phosphate D-mannose + G00148 <=> Dolichyl phosphate + G00149 (R05922, EC 2.4.1.-). Catalysed by GPI mannosyltransferase 3: IAS62_001025 (89987800).
  (GlcN)1 (Ino(acyl)-P)1 (Man)3 (EtN)1 (P)1 => (GlcN)1 (Ino(acyl)-P)1 (Man)3 (EtN)2 (P)2. Phosphatidylethanolamine + G00149 <=> 1,2-Diacyl-sn-glycerol + G13044 (R08107, EC 2.7.-.-). Catalysed by GPI ethanolamine phosphate transferase 2/3 subunit F: IAS62_004535 (89991307).
  (GlcN)1 (Ino(acyl)-P)1 (Man)3 (EtN)2 (P)2 => (GlcN)1 (Ino(acyl)-P)1 (Man)3 (EtN)3 (P)3. Phosphatidylethanolamine + G13044 <=> 1,2-Diacyl-sn-glycerol + G13152 (R12702, EC 2.7.-.-). Catalysed by GPI ethanolamine phosphate transferase 2/3 subunit F: IAS62_004535.
  (GlcN)1 (Ino(acyl)-P)1 (Man)4 (EtN)1 (P)1 + Phosphatidylethanolamine => (GlcN)1 (Ino(acyl)-P)1 (Man)4 (EtN)2 (P)2. Phosphatidylethanolamine + G00140 <=> 1,2-Diacyl-sn-glycerol + G00141 (R05923, EC 2.7.-.-). Catalysed by GPI ethanolamine phosphate transferase 2/3 subunit F: IAS62_004535.
  (GlcN)1 (Ino(acyl)-P)1 (Man)4 (EtN)2 (P)2 + Phosphatidylethanolamine => (GlcN)1 (Ino(acyl)-P)1 (Man)4 (EtN)3 (P)3. Phosphatidylethanolamine + G00141 <=> 1,2-Diacyl-sn-glycerol + G00151 (R05924, EC 2.7.-.-). Catalysed by GPI ethanolamine phosphate transferase 2/3 subunit F: IAS62_004535.
  C22972 => Hexadecanoic acid + C22966. C22972 + H2O <=> C22966 + Hexadecanoic acid (R12687, EC 3.-.-.-). Catalysed by GPI inositol-deacylase: IAS62_004035.
  Cerotoyl-CoA + C22967 => C22968. C22967 + Cerotoyl-CoA <=> C22968 + CoA (R13397). Catalysed by membrane-bound O-acyltransferase GUP1_2: IAS62_003851 (89990623).

[Other genes on the map]
  IAS62_006169 (89992938): GPI-anchor transamidase subunit GAA1 [K05289]
  IAS62_004090 (89990862): GPI-anchor transamidase subunit K [K05290]
  IAS62_003929 (89990701): GPI-anchor transamidase subunit S [K05291]
  IAS62_002710 (89989483): GPI-anchor transamidase subunit T [K05292]
  IAS62_002035 (89988809): GPI-anchor transamidase subunit U [K05293]
